L-lysine biosynthesis via AAA pathway in Flavobacterium rivuli WB 3.3-2 = DSM 21788

Class: Amino-acid biosynthesis. Proteins placed by automatic annotation (unreviewed entries).

Sub-pathway: L-lysine from L-alpha-aminoadipate (fungal route)
Step 3 of 3: saccharopine dehydrogenase (NAD(+), L-lysine-forming) (EC 1.5.1.7). Genes: Q765_12465 (A0A0A2M1J0)
  L-saccharopine + NAD(+) + H2O = L-lysine + 2-oxoglutarate + NADH + H(+) [RHEA:12440]
